A KEGG organism pathway
Organism: Stygiolobus azoricus (Prokaryotes > Archaea > Thermoproteota > Stygiolobus)
Derived from the reference map by orthology, which does not show that the pathway is active here.

Reactions:
  Acetyl-CoA <=> Acetoacetyl-CoA. 2 Acetyl-CoA <=> CoA + Acetoacetyl-CoA (R00238, EC 2.3.1.9). Catalysed by acetyl-CoA C-acetyltransferase: D1868_04860, D1868_07045, D1868_07050, D1868_10290.
  Acetoacetyl-CoA + Acetyl-CoA => (S)-3-Hydroxy-3-methylglutaryl-CoA. (S)-3-Hydroxy-3-methylglutaryl-CoA + CoA <=> Acetyl-CoA + H2O + Acetoacetyl-CoA (R01978, EC 2.3.3.10). Catalysed by hydroxymethylglutaryl-CoA synthase: D1868_04855.
  4-Aminobutanoate <=> Succinate semialdehyde. 4-Aminobutanoate + 2-Oxoglutarate <=> Succinate semialdehyde + L-Glutamate (R01648, EC 2.6.1.19). Catalysed by 4-aminobutyrate aminotransferase: D1868_06570.
  Succinate <=> Fumarate. Quinone + Succinate <=> Hydroquinone + Fumarate (R02164, EC 1.3.5.1). Catalysed by succinate dehydrogenase flavoprotein subunit: D1868_10380; succinate dehydrogenase iron-sulfur subunit: D1868_07320, D1868_10375; succinate dehydrogenase cytochrome b subunit: D1868_07315, D1868_10370; succinate dehydrogenase subunit D: D1868_10365.
  Pyruvate => (S)-2-Acetolactate. (S)-2-Acetolactate + CO2 <=> 2 Pyruvate (R00226, EC 2.2.1.6). Catalysed by acetolactate synthase I/II/III large subunit: D1868_05180, D1868_07670.
  Pyruvate => Acetyl-CoA. 2 Reduced ferredoxin + Acetyl-CoA + CO2 + 2 H+ <=> 2 Oxidized ferredoxin + Pyruvate + CoA (R01196, EC 1.2.7.1, 1.2.7.11). Catalysed by pyruvate ferredoxin oxidoreductase alpha subunit: D1868_06300, D1868_06520; pyruvate ferredoxin oxidoreductase beta subunit: D1868_06295, D1868_06525; pyruvate ferredoxin oxidoreductase delta subunit: D1868_06305, D1868_06515; pyruvate ferredoxin oxidoreductase gamma subunit: D1868_06310, D1868_06510; 2-oxoglutarate/2-oxoacid ferredoxin oxidoreductase subunit alpha: D1868_00575; 2-oxoglutarate/2-oxoacid ferredoxin oxidoreductase subunit beta: D1868_00580, D1868_08365.
  Vinylacetyl-CoA <=> Crotonoyl-CoA (R03031, EC 5.3.3.3). Catalysed by 4-hydroxybutyryl-CoA dehydratase / vinylacetyl-CoA-Delta-isomerase: D1868_09500.
  2-Hydroxyglutarate <=> 2-Hydroxyglutaryl-CoA. Acetyl-CoA + 2-Hydroxyglutarate <=> Acetate + 2-Hydroxyglutaryl-CoA (R04000, EC 2.8.3.12). Catalysed by glutaconate CoA-transferase, subunit A: D1868_04665; glutaconate CoA-transferase, subunit B: D1868_04670.
  4-Hydroxybutyryl-CoA <=> Crotonoyl-CoA. 4-Hydroxybutyryl-CoA <=> Crotonoyl-CoA + H2O (R10782, EC 4.2.1.120). Catalysed by 4-hydroxybutyryl-CoA dehydratase / vinylacetyl-CoA-Delta-isomerase: D1868_09500.

The pathway described above: Butanoate metabolism - Stygiolobus azoricus
KEGG pathway sazo00650
Class: Metabolism > Carbohydrate metabolism
